EMBL GEMs Kribbia dieselivorans NBRC 106261: Arginine and proline metabolism
Organism: Kribbia dieselivorans NBRC 106261
21 reactions and 19 genes.
The model file names no subsystems; reactions are grouped by the subsystem or pathway that their identifiers have in BiGG, VMH, KEGG or MetaCyc, so a group may be only a fragment of its pathway.

reaction | equation | compartment | EC | gene rule | PMID
Acetylornithine transaminase | N2-Acetyl-L-ornithine + 2-Oxoglutarate ⇌ N-Acetyl-L-glutamate 5-semialdehyde + L-Glutamate | cytosol | 2.6.1.11 | WP_068402449.1 | -
N-acetyl-g-glutamyl-phosphate reductase | N-Acetyl-L-glutamate 5-semialdehyde + NADP+ + Phosphate ⇌ N-Acetyl-L-glutamyl 5-phosphate + H+ + NADPH | cytosol | 1.2.1.38 | WP_068402454.1 | -
N-acetylglutamate synthase | Acetyl-CoA + L-Glutamate → N-Acetyl-L-glutamate + CoA + H+ | cytosol | 2.3.1.1 | WP_068402452.1 or WP_083542391.1 | -
Acetylglutamate kinase | N-Acetyl-L-glutamate + ATP → N-Acetyl-L-glutamyl 5-phosphate + ADP | cytosol | 2.7.2.8 | WP_068402451.1 | -
Glutamate 5-kinase | ATP + L-Glutamate → ADP + L-Glutamate 5-phosphate | cytosol | 2.7.2.11 | WP_068401692.1 | -
Glutamate-5-semialdehyde dehydrogenase | L-Glutamate 5-phosphate + H+ + NADPH → L-Glutamate 5-semialdehyde + NADP+ + Phosphate | cytosol | 1.2.1.41 | WP_068401686.1 | -
L-glutamate 5-semialdehyde dehydratase (spontaneous) | L-Glutamate 5-semialdehyde → 1-Pyrroline-5-carboxylate + H+ + H2O | cytosol | - | none (spontaneous) | -
1-pyrroline-5-carboxylate dehydrogenase | 1-Pyrroline-5-carboxylate + 2 H2O + NAD+ → L-Glutamate + H+ + NADH | cytosol | 1.5.1.12 | WP_068401505.1 | -
Pyrroline-5-carboxylate reductase | 1-Pyrroline-5-carboxylate + 2 H+ + NADPH → NADP+ + L-Proline | cytosol | 1.5.1.2 | WP_068403066.1 | -
Pyrroline-5-carboxylate reductase(nadh) | 1-Pyrroline-5-carboxylate + 2 H+ + NADH → NAD+ + L-Proline | cytosol | 1.5.99.8 | WP_068403066.1 | -
Glutamate 5 semialdehyde dehydrogenase | L-Glutamate 5-phosphate + H+ + NADH → L-Glutamate 5-semialdehyde + NAD+ + Phosphate | cytosol | 1.2.1.41 | WP_068401686.1 | -
Carbamoyl-phosphate synthase (glutamine-hydrolysing) | 2 ATP + L-Glutamine + H2O + Bicarbonate → 2 ADP + Carbamoyl phosphate + L-Glutamate + 2 H+ + Phosphate | cytosol | 6.3.5.5 | WP_068400889.1 or WP_068400892.1 | -
Ornithine carbamoyltransferase | Carbamoyl phosphate + Ornithine ⇌ L-Citrulline + H+ + Phosphate | cytosol | 2.1.3.3 | WP_068402447.1 | -
Argininosuccinate synthase | L-Aspartate + ATP + L-Citrulline → AMP + N(omega)-(L-Arginino)succinate + H+ + Diphosphate | cytosol | 6.3.4.5 | WP_068396474.1 | -
Argininosuccinate lyase | N(omega)-(L-Arginino)succinate ⇌ L-Arginine + Fumarate | cytosol | 4.3.2.1 | WP_068396474.1 or WP_068402442.1 | -
Ornithine transaminase | 2-Oxoglutarate + Ornithine → L-Glutamate + L-Glutamate 5-semialdehyde | cytosol | 2.6.1.13 | WP_083541831.1 | -
Putrescine Transaminase | 2-Oxoglutarate + Putrescine → 4-Aminobutanal + L-Glutamate | cytosol | 2.6.1.82 | - | -
Aminobutyraldehyde dehydrogenase | 4-Aminobutanal + H2O + NAD+ → 4-Aminobutanoate + 2 H+ + NADH | cytosol | 1.2.1.3 | WP_068396696.1 or WP_068401387.1 | -
4-aminobutyrate transaminase | 4-Aminobutanoate + 2-Oxoglutarate → L-Glutamate + Succinic semialdehyde | cytosol | 2.6.1.19 | - | -
Succinate-semialdehyde dehydrogenase (NAD) | H2O + NAD+ + Succinic semialdehyde → 2 H+ + NADH + Succinate | cytosol | 1.2.1.24 | WP_068399875.1 | -
Succinate-semialdehyde dehydrogenase (NADP) | H2O + NADP+ + Succinic semialdehyde → 2 H+ + NADPH + Succinate | cytosol | 1.2.1.79 | WP_068399875.1 or WP_083542437.1 | -